Organism: Cynara cardunculus var. scolymus

Inferred computationally, by protein orthology, from the curated rice pathway; names of forms and residue numbers follow that pathway's proteins.

Steps in order:

Reaction 1: threonine ammonia-lyase
Inputs: L-Thr
Outputs: 2OBUTA + NH3
Compartment: cytosol
Enzyme or catalyst: Ccrd_021827, threonine deaminase activity (EC 4.3.1.19)
Where:
  L-Thr = L-threonine zwitterion
  2OBUTA = 2-oxobutanoate
Next: step 2

Reaction 2: acetolactate synthase
Inputs: 2OBUTA + PYR
Outputs: 2-aceto-2-hydroxy-butyrate + CO2
Compartment: cytosol
Enzyme or catalyst: acetolactate synthase, acetolactate synthase activity (EC 2.2.1.6)
Where:
  PYR = pyruvate
  2-aceto-2-hydroxy-butyrate = (S)-2-acetyl-2-hydroxybutanoic acid
  acetolactate synthase = any of Ccrd_012058, Homologues of ACT domain containing protein (LOC_OS02G39570.1), Homologues of Indole-3-pyruvic acid decarboxylase (LOC_OS07G49250.1), Ccrd_003768, Homologues of tartronate-semialdehyde synthase
  Homologues of ACT domain containing protein (LOC_OS02G39570.1) = any of Ccrd_012058, Ccrd_016604
  Homologues of Indole-3-pyruvic acid decarboxylase (LOC_OS07G49250.1) = any of Ccrd_018374, Ccrd_003850, Ccrd_003135
  Homologues of tartronate-semialdehyde synthase = any of Ccrd_018374, Ccrd_003850, Ccrd_003135
Next: step 3

Reaction 3: ketol-acid reductoisomerase
Inputs: 2-aceto-2-hydroxy-butyrate + NADPH + H+
Outputs: 2,3-dihydroxy-3-methylvalerate + NADP+
Compartment: cytosol
Enzyme or catalyst: Homologues of ketol-acid reductoisomerase (LOC_OS05G49800.1), ketol-acid reductoisomerase activity (EC 1.1.1.86)
Where:
  2,3-dihydroxy-3-methylvalerate = (2R,3R)-2,3-dihydroxy-3-methylpentanoic acid
  Homologues of ketol-acid reductoisomerase (LOC_OS05G49800.1) = any of Ccrd_002070, Ccrd_000460
Next: step 4

Reaction 4: dihydroxy-acid dehydratase
Inputs: 2,3-dihydroxy-3-methylvalerate
Outputs: 2-keto-3-methyl-valerate + H2O
Compartment: cytosol
Enzyme or catalyst: Ccrd_006987, dihydroxy-acid dehydratase activity (EC 4.2.1.9)
Where:
  2-keto-3-methyl-valerate = (S)-3-methyl-2-oxovaleric acid
Next: step 5

Reaction 5: branched-chain amino acid aminotransferase
Inputs: 2-keto-3-methyl-valerate + L-Glu
Outputs: L-Ile + 2OG
Compartment: cytosol
Enzyme or catalyst: Homologues of cytokinin-O-glucosyltransferase 2 (LOC_OS04G25800.1), branched-chain-amino-acid:2-oxoglutarate transaminase activity (EC 2.6.1.42)
Where:
  L-Glu = L-glutamate(1-)
  L-Ile = L-isoleucine zwitterion
  2OG = 2-oxoglutarate(2-)
  Homologues of cytokinin-O-glucosyltransferase 2 (LOC_OS04G25800.1) = any of Ccrd_025009, Ccrd_008057

Genes (12): Ccrd_000460, Ccrd_002070, Ccrd_003135, Ccrd_003768, Ccrd_003850, Ccrd_006987, Ccrd_008057, Ccrd_012058, Ccrd_016604, Ccrd_018374, Ccrd_021827, Ccrd_025009

These steps make up the pathway: Isoleucine biosynthesis from threonine
Plant Reactome R-CCD-1119460; GO: L-isoleucine biosynthetic process (GO:1901705)

Parent pathway: Amino acid biosynthesis